Flavonoid, isoflavonoid, and polyphenol metabolism in Parabacteroides goldsteinii CL02T12C30
Subsystem of AGORA2 Parabacteroides goldsteinii CL02T12C30, a genome-scale metabolic model of Parabacteroides goldsteinii CL02T12C30, version 2.01. It holds 14 reactions and 13 genes.
Reactions are grouped by the subsystem they have in other AGORA2 strains.

- S-Adenosyl-L-methionine + zymosterol <-> S-Adenosyl-L-homocysteine + Fecosterol + H+ in the cytoplasm. S-Adenosyl-L-methionine:zymosterol C-methyltransferase, encoded by HMPREF1076_RS13245 or K6V26_RS17610.
- S-Adenosyl-L-methionine + Cycloartenol <-> 24-Methylenecycloartanol + S-Adenosyl-L-homocysteine + H+ in the cytoplasm. S-Adenosyl-L-methionine: Cycloartenol Methyltransferase, encoded by HMPREF1076_RS13245 or K6V26_RS17610.
- 16-Methoxy-2,3-dihydro-3-hydroxytabersonine + S-Adenosyl-L-methionine <-> S-Adenosyl-L-homocysteine + Deacetoxyvindoline + H+ in the cytoplasm. S-adenosyl-L-methionine:16-methoxy-2,3-dihydro-3-hydroxytabersonine N-methyltransferase, encoded by WP_007656055.1 or HMPREF1076_RS16740.
- Deoxylimonate + H2O <-> Deoxylimononic acid D-ring-lactone + H+ in the cytoplasm. Deoxylimonate A-ring-lactonohydrolase, encoded by HMPREF1076_RS11355 or WP_007654165.1.
- gamma-Coniceine + NADPH <-> Coniine + NADP+ in the cytoplasm. Gamma-Coniceine reductase, encoded by pruA.
- 4-Methylumbelliferyl acetate + H2O <-> Acetate + H+ + Hymecromone in the cytoplasm. 4-Methylumbelliferyl-acetate acylhydrolase, encoded by HMPREF1076_RS09395.
- NAD+ + (R)-Mandelate <-> Benzoylformate + H+ + NADH in the cytoplasm. (R)-mandelate:NAD+ 2-oxidoreductase, encoded by WP_009860014.1 or HMPREF1076_RS02705.
- O2 + Quercetin <-> 2-Protocatechoylphloroglucinolcarboxylate + carbon monoxide in the cytoplasm. quercetin:oxygen 2,3-oxidoreductase (decyclizing), encoded by WP_007659480.1.
- H2O + NAD+ + (R)-(+)-Citronellal <-> Citronellate + 2 H+ + NADH in the cytoplasm. (R)-(+)-Citronellal:NAD+ Oxidoreductase, encoded by HMPREF1076_RS02705 or WP_009860014.1.
- H2O + NAD+ + (S)-3,7-Dimethyloct-6-enal <-> Citronellate + 2 H+ + NADH in the cytoplasm. (S)-(-)-Citronellal:NAD+ Oxidoreductase, encoded by HMPREF1076_RS02705 or WP_009860014.1.
- NADP+ + Thiomorpholine 3-carboxylate <-> 3,4-Dehydrothiomorpholine-3-carboxylate + H+ + NADPH in the cytoplasm. thiomorpholine-3-carboxylate:NADP+ 5,6-oxidoreductase, encoded by K6V26_RS20830.
- NAD+ + Thiomorpholine 3-carboxylate <-> 3,4-Dehydrothiomorpholine-3-carboxylate + H+ + NADH in the cytoplasm. thiomorpholine-3-carboxylate:NAD+ 5,6-oxidoreductase, encoded by K6V26_RS20830.
- Violaxanthin <-> Neoxanthin in the cytoplasm. violaxanthin-neoxanthin isomerase (epoxide-opening), encoded by HMPREF1076_RS07890.
- 9-cis-Neoxanthin <-> 9-cis-Violaxanthin in the cytoplasm. violaxanthin-neoxanthin isomerase (epoxide-opening), encoded by HMPREF1076_RS07890.

Genes: HMPREF1076_RS13245, K6V26_RS17610, HMPREF1076_RS11355, WP_007654165.1, pruA, HMPREF1076_RS09395, WP_007656055.1, HMPREF1076_RS16740, WP_009860014.1, HMPREF1076_RS02705, WP_007659480.1, K6V26_RS20830, HMPREF1076_RS07890